A KEGG organism pathway
Organism: Pseudomonas rhizosphaerae (Prokaryotes > Bacteria > other Gammaproteobacteria > Pseudomonas)
Genes are placed on KEGG's reference pathway by orthology. The organism may not use every step.

Reactions
* L-Asparagine => L-Aspartate. L-Asparagine + H2O <=> L-Aspartate + Ammonia (R00485, EC 3.5.1.1). Catalysed by L-asparaginase: LT40_16570, LT40_21160.
* 3-Cyano-L-alanine => gamma-Glutamyl-beta-cyanoalanine. 3-Cyano-L-alanine + L-Glutamate <=> gamma-Glutamyl-beta-cyanoalanine + H2O (R03970, EC 2.3.2.2). Catalysed by gamma-glutamyltranspeptidase / glutathione hydrolase: ggt (LT40_11400).
* 3-Aminopropiononitrile => gamma-Glutamyl-beta-aminopropiononitrile. 3-Aminopropiononitrile + L-Glutamate <=> gamma-Glutamyl-beta-aminopropiononitrile + H2O (R03971, EC 2.3.2.2). Catalysed by gamma-glutamyltranspeptidase / glutathione hydrolase: ggt.
* Dhurrin => (S)-4-Hydroxymandelonitrile. Dhurrin + H2O <=> (S)-4-Hydroxymandelonitrile + beta-D-Glucose (R10035, EC 3.2.1.21). Catalysed by beta-glucosidase: LT40_04485, LT40_10725.
* Glycine <=> L-Serine. 5,10-Methylenetetrahydrofolate + Glycine + H2O <=> Tetrahydrofolate + L-Serine (R00945, EC 2.1.2.1). Catalysed by glycine hydroxymethyltransferase: glyA (LT40_14430), glyA (LT40_19665).
* Prunasin => Mandelonitrile. Prunasin + H2O <=> Mandelonitrile + D-Glucose (R02558, EC 3.2.1.21). Catalysed by beta-glucosidase: LT40_04485, LT40_10725.
* Amygdalin => Prunasin. Prunasin + D-Glucose <=> Amygdalin + H2O (R02985, EC 3.2.1.21). Catalysed by beta-glucosidase: LT40_04485, LT40_10725.
* Lotaustralin => (2R)-2-Hydroxy-2-methylbutanenitrile. Lotaustralin + H2O <=> (2R)-2-Hydroxy-2-methylbutanenitrile + beta-D-Glucose (R10039, EC 3.2.1.21). Catalysed by beta-glucosidase: LT40_04485, LT40_10725.
* Linamarin => Acetone cyanohydrin. Linamarin + H2O <=> Acetone cyanohydrin + beta-D-Glucose (R10040, EC 3.2.1.21). Catalysed by beta-glucosidase: LT40_04485, LT40_10725.

Name of this pathway: Cyanoamino acid metabolism - Pseudomonas rhizosphaerae
KEGG pathway prh00460
Class: Metabolism > Metabolism of other amino acids
